Protein glycosylation in Hemisphaericaspora subhashii

Class: Protein modification. Proteins placed by automatic annotation (unreviewed entries).

Member: UDP-N-acetylglucosamine--dolichyl-phosphate N-acetylglucosaminephosphotransferase (EC 2.7.8.15). Genes: J8A68_005035 (A0A8J5UIY5)
  a di-trans,poly-cis-dolichyl phosphate + UDP-N-acetyl-alpha-D-glucosamine = an N-acetyl-alpha-D-glucosaminyl-diphospho-di-trans,poly-cis-dolichol + UMP [RHEA:13289]
Member: chitobiosyldiphosphodolichol beta-mannosyltransferase (EC 2.4.1.142). Genes: J8A68_001393 (A0A8J5QG69)
  an N,N'-diacetylchitobiosyl-diphospho-di-trans,poly-cis-dolichol + GDP-alpha-D-mannose = a beta-D-Man-(1->4)-beta-D-GlcNAc-(1->4)-alpha-D-GlcNAc-diphospho-di-trans,poly-cis-dolichol + GDP + H(+) [RHEA:13865]
Member: dolichyl-phosphate-mannose--protein mannosyltransferase (EC 2.4.1.109). Genes: J8A68_004720 (A0A8J5UJK5)
  a di-trans,poly-cis-dolichyl beta-D-mannosyl phosphate + L-seryl-[protein] = 3-O-(alpha-D-mannosyl)-L-seryl-[protein] + a di-trans,poly-cis-dolichyl phosphate + H(+) [RHEA:17377]
  a di-trans,poly-cis-dolichyl beta-D-mannosyl phosphate + L-threonyl-[protein] = 3-O-(alpha-D-mannosyl)-L-threonyl-[protein] + a di-trans,poly-cis-dolichyl phosphate + H(+) [RHEA:53396]
Member: dolichyl-diphosphooligosaccharide--protein glycotransferase (EC 2.4.99.18). Genes: J8A68_000898 (A0A8J5QIV9)
  a di-trans,poly-cis-dolichyl diphosphooligosaccharide + L-asparaginyl-[protein] = N(4)-(oligosaccharide-(1->4)-N-acetyl-beta-D-glucosaminyl-(1->4)-N-acetyl-beta-D-glucosaminyl)-L-asparaginyl-[protein] + a di-trans,poly-cis-dolichyl diphosphate + H(+) [RHEA:22980]
Member: GDP-Man:Man1GlcNAc2-PP-dolichol alpha-1,3-mannosyltransferase (EC 2.4.1.132); GDP-Man:Man2GlcNAc2-PP-dolichol alpha-1,6-mannosyltransferase (EC 2.4.1.257). Genes: J8A68_003477 (A0A8J5QMB9)
  a beta-D-Man-(1->4)-beta-D-GlcNAc-(1->4)-alpha-D-GlcNAc-diphospho-di-trans,poly-cis-dolichol + GDP-alpha-D-mannose = an alpha-D-Man-(1->3)-beta-D-Man-(1->4)-beta-D-GlcNAc-(1->4)-alpha-D-GlcNAc-diphospho-di-trans,poly-cis-dolichol + GDP + H(+) [RHEA:29515]
  an alpha-D-Man-(1->3)-beta-D-Man-(1->4)-beta-D-GlcNAc-(1->4)-alpha-D-GlcNAc-diphospho-di-trans,poly-cis-dolichol + GDP-alpha-D-mannose = an alpha-D-Man-(1->3)-[alpha-D-Man-(1->6)]-beta-D-Man-(1->4)-beta-D-GlcNAc-(1->4)-alpha-D-GlcNAc-diphospho-di-trans,poly-cis-dolichol + GDP + H(+) [RHEA:29519]
Member: GDP-Man:Man3GlcNAc2-PP-dolichol alpha-1,2-mannosyltransferase (EC 2.4.1.131). Genes: J8A68_003470 (A0A8J5ULY4)
  an alpha-D-Man-(1->3)-[alpha-D-Man-(1->6)]-beta-D-Man-(1->4)-beta-D-GlcNAc-(1->4)-alpha-D-GlcNAc-diphospho-di-trans,poly-cis-dolichol + 2 GDP-alpha-D-mannose = an alpha-D-Man-(1->2)-alpha-D-Man-(1->2)-alpha-D-Man-(1->3)-[alpha-D-Man-(1->6)]-beta-D-Man-(1->4)-beta-D-GlcNAc-(1->4)-alpha-D-GlcNAc-diphospho-di-trans,poly-cis-dolichol + 2 GDP + 2 H(+) [RHEA:29523]
Member: dolichyl-P-Man:Man5GlcNAc2-PP-dolichol alpha-1,3-mannosyltransferase (EC 2.4.1.258). Genes: J8A68_000326 (A0A8J5R755)
  an alpha-D-Man-(1->2)-alpha-D-Man-(1->2)-alpha-D-Man-(1->3)-[alpha-D-Man-(1->6)]-beta-D-Man-(1->4)-beta-D-GlcNAc-(1->4)-alpha-D-GlcNAc-diphospho-di-trans,poly-cis-dolichol + a di-trans,poly-cis-dolichyl beta-D-mannosyl phosphate = an alpha-D-Man-(1->2)-alpha-D-Man-(1->2)-alpha-D-Man-(1->3)-[alpha-D-Man-(1->3)-alpha-D-Man-(1->6)]-beta-D-Man-(1->4)-beta-D-GlcNAc-(1->4)-alpha-D-GlcNAc-diphospho-di-trans,poly-cis-dolichol + a di-trans,poly-cis-dolichyl phosphate + H(+) [RHEA:29527]
Member: dolichyl-P-Man:Man7GlcNAc2-PP-dolichol alpha-1,6-mannosyltransferase (EC 2.4.1.260). Genes: J8A68_005284 (A0A8J5Q3L4)
  an alpha-D-Man-(1->2)-alpha-D-Man-(1->2)-alpha-D-Man-(1->3)-[alpha-D-Man-(1->2)-alpha-D-Man-(1->3)-alpha-D-Man-(1->6)]-beta-D-Man-(1->4)-beta-D-GlcNAc-(1->4)-alpha-D-GlcNAc-diphospho-di-trans,poly-cis-dolichol + a di-trans,poly-cis-dolichyl beta-D-mannosyl phosphate = an alpha-D-Man-(1->2)-alpha-D-Man-(1->2)-alpha-D-Man-(1->3)-[alpha-D-Man-(1->2)-alpha-D-Man-(1->3)-[alpha-D-Man-(1->6)]-alpha-D-Man-(1->6)]-beta-D-Man-(1->4)-beta-D-GlcNAc-(1->4)-alpha-D-GlcNAc-diphospho-di-trans,poly-cis-dolichol + a di-trans,poly-cis-dolichyl phosphate + H(+) [RHEA:29535]
Member: dolichyl-P-Glc:Glc2Man9GlcNAc2-PP-dolichol alpha-1,2-glucosyltransferase (EC 2.4.1.256). Genes: J8A68_003395 (A0A8J5QVP7)
  an alpha-D-Glc-(1->3)-alpha-D-Glc-(1->3)-alpha-D-Man-(1->2)-alpha-D-Man-(1->2)-alpha-D-Man-(1->3)-[alpha-D-Man-(1->2)-alpha-D-Man-(1->3)-[alpha-D-Man-(1->2)-alpha-D-Man-(1->6)]-alpha-D-Man-(1->6)]-beta-D-Man-(1->4)-beta-D-GlcNAc-(1->4)-alpha-D-GlcNAc-diphospho-di-trans,poly-cis-dolichol + a di-trans,poly-cis-dolichyl beta-D-glucosyl phosphate = a alpha-D-Glc-(1->2)-alpha-D-Glc-(1->3)-alpha-D-Glc-(1->3)-alpha-D-Man-(1->2)-alpha-D-Man-(1->2)-alpha-D-Man-(1->3)-[alpha-D-Man-(1->2)-alpha-D-Man-(1->3)-[alpha-D-Man-(1->2)-alpha-D-Man-(1->6)]-alpha-D-Man-(1->6)]-beta-D-Man-(1->4)-beta-D-GlcNAc-(1->4)-alpha-D-GlcNAc-diphospho-di-trans,poly-cis-dolichol + a di-trans,poly-cis-dolichyl phosphate + H(+) [RHEA:29543]
Member: dolichyl-P-Glc:Glc1Man9GlcNAc2-PP-dolichol alpha-1,3-glucosyltransferase (EC 2.4.1.265). Genes: J8A68_002312 (A0A8J5V171)
  an alpha-D-Glc-(1->3)-alpha-D-Man-(1->2)-alpha-D-Man-(1->2)-alpha-D-Man-(1->3)-[alpha-D-Man-(1->2)-alpha-D-Man-(1->3)-[alpha-D-Man-(1->2)-alpha-D-Man-(1->6)]-alpha-D-Man-(1->6)]-beta-D-Man-(1->4)-beta-D-GlcNAc-(1->4)-alpha-D-GlcNAc-diphospho-di-trans,poly-cis-dolichol + a di-trans,poly-cis-dolichyl beta-D-glucosyl phosphate = an alpha-D-Glc-(1->3)-alpha-D-Glc-(1->3)-alpha-D-Man-(1->2)-alpha-D-Man-(1->2)-alpha-D-Man-(1->3)-[alpha-D-Man-(1->2)-alpha-D-Man-(1->3)-[alpha-D-Man-(1->2)-alpha-D-Man-(1->6)]-alpha-D-Man-(1->6)]-beta-D-Man-(1->4)-beta-D-GlcNAc-(1->4)-alpha-D-GlcNAc-diphospho-di-trans,poly-cis-dolichol + a di-trans,poly-cis-dolichyl phosphate + H(+) [RHEA:31307]
Member: ditrans,polycis-polyprenyl diphosphate synthase [(2E,6E)-farnesyl diphosphate specific] (EC 2.5.1.87). Genes: J8A68_005916 (A0A8J5UGV9)
  n isopentenyl diphosphate + (2E,6E)-farnesyl diphosphate = a di-trans,poly-cis-polyprenyl diphosphate + n diphosphate [RHEA:53008]
Member: dolichyl-phosphate-mannose--protein mannosyltransferase (EC 2.4.1.109). Genes: J8A68_005156 (A0A8J5Q437), J8A68_001555 (A0A8J5QKT8), J8A68_000730 (A0A8J5R6D1), J8A68_000116 (A0A8J5UV80)
  a di-trans,poly-cis-dolichyl beta-D-mannosyl phosphate + L-threonyl-[protein] = 3-O-(alpha-D-mannosyl)-L-threonyl-[protein] + a di-trans,poly-cis-dolichyl phosphate + H(+) [RHEA:53396]
  a di-trans,poly-cis-dolichyl beta-D-mannosyl phosphate + L-seryl-[protein] = 3-O-(alpha-D-mannosyl)-L-seryl-[protein] + a di-trans,poly-cis-dolichyl phosphate + H(+) [RHEA:17377]
Member: polyprenal reductase (EC 1.3.1.94). Genes: J8A68_004213 (A0A8J5QHV4), J8A68_004212 (A0A8J5QKW7)
  a di-trans,poly-cis-dolichal + NADP(+) = a di-trans,poly-cis-polyprenal + NADPH + H(+) [RHEA:80727]
Other members. Genes: J8A68_005544 (A0A8J5Q2I1), J8A68_005361 (A0A8J5Q3E1), J8A68_004943 (A0A8J5Q4R0), J8A68_004591 (A0A8J5QAW1), J8A68_005542 (A0A8J5QCA8), J8A68_004901 (A0A8J5QEP3), J8A68_005704 (A0A8J5QFI2), J8A68_005545 (A0A8J5QFY4), J8A68_004153 (A0A8J5QG64), J8A68_004504 (A0A8J5QH69), J8A68_004519 (A0A8J5QH80), J8A68_002637 (A0A8J5QIR7), J8A68_002386 (A0A8J5QJ80), J8A68_000302 (A0A8J5QK23), J8A68_006103 (A0A8J5QKX1), J8A68_002387 (A0A8J5QL03), J8A68_003442 (A0A8J5QM61), J8A68_002115 (A0A8J5QMT0), J8A68_000252 (A0A8J5QND3), J8A68_002705 (A0A8J5QNY1), J8A68_002259 (A0A8J5QPE1), J8A68_004199 (A0A8J5QTA1), J8A68_000139 (A0A8J5QUV4), J8A68_000294 (A0A8J5QXB6), J8A68_002116 (A0A8J5QZ70), J8A68_003994 (A0A8J5UGH3), J8A68_002166 (A0A8J5UJ79), J8A68_000235 (A0A8J5UMN7), J8A68_006066 (A0A8J5US53), J8A68_002448 (A0A8J5UY05), J8A68_001107 (A0A8J5V4V7)
